A KEGG organism pathway
Organism: Natronocytophaga cellulosiphila ABcell3
The steps and any description are KEGG's general ones. This genome's genes are matched to them by orthology.
Only part of this genome's gene assignments is listed here.

## Reactions
- Acetyl-[acyl-carrier protein] + Malonyl-[acyl-carrier protein] => Acetoacetyl-[acp]. Acetyl-[acyl-carrier protein] + Malonyl-[acyl-carrier protein] <=> Acetoacetyl-[acp] + CO2 + Acyl-carrier protein (R04355, EC 2.3.1.179). Catalysed by 3-oxoacyl-[acyl-carrier-protein] synthase II: fabF (RCC89_18125).
- Butyryl-[acp] + Malonyl-[acyl-carrier protein] => 3-Oxohexanoyl-[acp]. Butyryl-[acp] + Malonyl-[acyl-carrier protein] <=> 3-Oxohexanoyl-[acp] + CO2 + Acyl-carrier protein (R04952, EC 2.3.1.179). Catalysed by 3-oxoacyl-[acyl-carrier-protein] synthase II: fabF.
- Hexanoyl-[acp] + Malonyl-[acyl-carrier protein] => 3-Oxooctanoyl-[acp]. Hexanoyl-[acp] + Malonyl-[acyl-carrier protein] <=> 3-Oxooctanoyl-[acp] + CO2 + Acyl-carrier protein (R04957, EC 2.3.1.179). Catalysed by 3-oxoacyl-[acyl-carrier-protein] synthase II: fabF.
- Octanoyl-[acp] + Malonyl-[acyl-carrier protein] => 3-Oxodecanoyl-[acp]. Octanoyl-[acp] + Malonyl-[acyl-carrier protein] <=> 3-Oxodecanoyl-[acp] + CO2 + Acyl-carrier protein (R04960, EC 2.3.1.179). Catalysed by 3-oxoacyl-[acyl-carrier-protein] synthase II: fabF.
- Decanoyl-[acp] + Malonyl-[acyl-carrier protein] => 3-Oxododecanoyl-[acp]. Decanoyl-[acp] + Malonyl-[acyl-carrier protein] <=> 3-Oxododecanoyl-[acp] + CO2 + Acyl-carrier protein (R04963, EC 2.3.1.179). Catalysed by 3-oxoacyl-[acyl-carrier-protein] synthase II: fabF.
- Dodecanoyl-[acyl-carrier protein] + Malonyl-[acyl-carrier protein] => 3-Oxotetradecanoyl-[acp]. Dodecanoyl-[acyl-carrier protein] + Malonyl-[acyl-carrier protein] <=> 3-Oxotetradecanoyl-[acp] + CO2 + Acyl-carrier protein (R04726, EC 2.3.1.179). Catalysed by 3-oxoacyl-[acyl-carrier-protein] synthase II: fabF.
- Tetradecanoyl-[acp] + Malonyl-[acyl-carrier protein] => 3-Oxohexadecanoyl-[acp]. Tetradecanoyl-[acp] + Malonyl-[acyl-carrier protein] <=> 3-Oxohexadecanoyl-[acp] + CO2 + Acyl-carrier protein (R04968, EC 2.3.1.179). Catalysed by 3-oxoacyl-[acyl-carrier-protein] synthase II: fabF.
- Acyl-[acyl-carrier protein] + Malonyl-[acyl-carrier protein] => 3-Oxoacyl-[acyl-carrier protein]. Acyl-[acyl-carrier protein] + Malonyl-[acyl-carrier protein] <=> 3-Oxoacyl-[acyl-carrier protein] + CO2 + Acyl-carrier protein (R02768, EC 2.3.1.179). Catalysed by 3-oxoacyl-[acyl-carrier-protein] synthase II: fabF.
- Hexadecanoyl-[acp] + Malonyl-[acyl-carrier protein] => 3-Oxostearoyl-[acp]. Hexadecanoyl-[acp] + Malonyl-[acyl-carrier protein] <=> 3-Oxostearoyl-[acp] + Acyl-carrier protein + CO2 (R07762, EC 2.3.1.179). Catalysed by 3-oxoacyl-[acyl-carrier-protein] synthase II: fabF.

This pathway is Fatty acid biosynthesis - Natronocytophaga cellulosiphila ABcell3.
KEGG pathway ncel00061
Class: Metabolism > Lipid metabolism
